L-arginine biosynthesis in Gulosibacter macacae

Class: Amino-acid biosynthesis. Proteins placed by automatic annotation (unreviewed entries).

Sub-pathway: N(2)-acetyl-L-ornithine from L-glutamate
Step 1 of 4: amino-acid N-acetyltransferase (EC 2.3.1.1); glutamate N-acetyltransferase (EC 2.3.1.35). Genes: argJ (EG850_03750, A0A3P3VZP5)
  L-glutamate + acetyl-CoA = N-acetyl-L-glutamate + CoA + H(+) [RHEA:24292]
  N(2)-acetyl-L-ornithine + L-glutamate = N-acetyl-L-glutamate + L-ornithine [RHEA:15349]
Step 2 of 4: acetylglutamate kinase (EC 2.7.2.8). Genes: argB (EG850_03755, A0A3P3W0X0)
  N-acetyl-L-glutamate + ATP = N-acetyl-L-glutamyl 5-phosphate + ADP [RHEA:14629]
Step 3 of 4: N-acetyl-gamma-glutamyl-phosphate reductase (EC 1.2.1.38). Genes: argC (EG850_03745, A0A3P3W5G3)
  N-acetyl-L-glutamate 5-semialdehyde + phosphate + NADP(+) = N-acetyl-L-glutamyl 5-phosphate + NADPH + H(+) [RHEA:21588]

Sub-pathway: carbamoyl phosphate from bicarbonate
Step 1 of 1: carbamoyl-phosphate synthase (glutamine-hydrolyzing) (EC 6.3.5.5). Genes: carA (EG850_05620, A0A3P3VWX1)
  hydrogencarbonate + L-glutamine + 2 ATP + H2O = carbamoyl phosphate + L-glutamate + 2 ADP + phosphate + 2 H(+) [RHEA:18633]
  L-glutamine + H2O = L-glutamate + NH4(+) [RHEA:15889]
Step 1 of 1: carbamoyl-phosphate synthase (glutamine-hydrolyzing) (EC 6.3.5.5); carbamoyl-phosphate synthase (ammonia) (EC 6.3.4.16). Genes: carB (EG850_05615, A0A3P3VXS8)
  hydrogencarbonate + L-glutamine + 2 ATP + H2O = carbamoyl phosphate + L-glutamate + 2 ADP + phosphate + 2 H(+) [RHEA:18633]
  hydrogencarbonate + NH4(+) + 2 ATP = carbamoyl phosphate + 2 ADP + phosphate + 2 H(+) [RHEA:18029]

Sub-pathway: L-arginine from L-ornithine and carbamoyl phosphate
Step 2 of 3: argininosuccinate synthase (EC 6.3.4.5). Genes: argG (EG850_03765, A0A3P3W262)
  L-citrulline + L-aspartate + ATP = 2-(N(omega)-L-arginino)succinate + AMP + diphosphate + H(+) [RHEA:10932]
Step 3 of 3: argininosuccinate lyase (EC 4.3.2.1). Genes: argH (EG850_03770, A0A3P3W0I0)
  2-(N(omega)-L-arginino)succinate = fumarate + L-arginine [RHEA:24020]
